# Uxt
Organism: Mus musculus (translated from human by orthology)
Identifier: Q9WTZ0
Protein name: Protein UXT

Regulation collected from pathway and interaction resources:
1. Map3k3 (Mitogen-activated protein kinase kinase kinase 3) acts on Uxt [PhosphoPoint, SPIKE; PMID 14743216, 17145710]
2. E2f6 (Transcription factor E2F6) inhibits Uxt [ACSN, SPIKE, Wang; PMID 12909625]
3. Signalling regulators without a cited paper, each inhibits Uxt: Tfdp1, Tfdp2 [Wang]
4. Creb1 (Cyclic AMP-responsive element-binding protein 1) induces transcription of Uxt [DoRothEA-A, HTRI, HTRIdb, SIGNOR, TRRUST, DoRothEA confidence A; PMID 17761951]
5. E2f1 (Transcription factor E2F1) induces transcription of Uxt [HTRI, HTRIdb, DoRothEA confidence D; PMID 12629508]
6. E2f4 (Transcription factor E2F4) induces transcription of Uxt [DoRothEA-A, HTRI, HTRIdb, PAZAR, DoRothEA confidence A; PMID 11799066]
7. Myc (Myc proto-oncogene protein) induces transcription of Uxt [DoRothEA-A, HTRI, HTRIdb, RegNetwork, TFactS, TRED, DoRothEA confidence A; PMID 12747840]
8. Binding partners, no direction known: Ar [Cui2007, HINT, HPRD, Lit-BM-17, NetPath, SPIKE, Wang; PMID 11854421, 23961993, 21730289, 16713569]; Krt31 [HuRI, IntAct; PMID 25416956, 32296183]; Krt33a [HuRI, IntAct; PMID 25416956, 32296183]; Krt33b [HuRI, IntAct; PMID 25416956, 32296183]; Krt34 [HuRI, IntAct; PMID 25416956, 32296183]; Krtap10-10 [HuRI, IntAct; PMID 25416956, 32296183]; Krtap10-20 [HuRI, IntAct; PMID 25416956, 32296183]; Krtap10-21 [HuRI, IntAct; PMID 25416956, 32296183]; Krtap10-22 [HuRI, IntAct; PMID 25416956, 32296183]; Krtap10-23 [HuRI, IntAct; PMID 25416956, 32296183]; Krtap10-24 [HuRI, IntAct; PMID 25416956, 32296183]; Krtap10-25 [HuRI, IntAct; PMID 25416956, 32296183]; Krtap10-26 [HuRI, IntAct; PMID 25416956, 32296183]; Krtap10-27 [HuRI, IntAct; PMID 25416956, 32296183]; Krtap10-28 [HuRI, IntAct; PMID 25416956, 32296183]; Krtap10-29 [HuRI, IntAct; PMID 25416956, 32296183]; Krtap10-30 [HuRI, IntAct; PMID 25416956, 32296183]; Krtap10-31 [HuRI, IntAct; PMID 25416956, 32296183]; Krtap10-32 [HuRI, IntAct; PMID 25416956, 32296183]; Krtap10-33 [HuRI, IntAct; PMID 25416956, 32296183]; Krtap10-34 [HuRI, IntAct; PMID 25416956, 32296183]; Krtap10-4 [HuRI, IntAct; PMID 25416956, 32296183]; Krtap12-1 [HuRI, IntAct; PMID 32296183]; Krtap12-20 [HuRI, IntAct; PMID 32296183]; Krtap12-21 [HuRI, IntAct; PMID 32296183]; Krtap12-22 [HuRI, IntAct; PMID 32296183]; Krtap12-23 [HuRI, IntAct; PMID 32296183]; Lsm1 [HPRD, SPIKE; PMID 15231747, 16189514]; Pfdn2 [HINT, IntAct, Lit-BM-17; PMID 33961781, 25036637, 14615539]; Rela [IntAct, Lit-BM-17; PMID 17620405]
9. Binding partners, no direction known: Rpap3 [HINT, IntAct, Lit-BM-17; PMID 33961781, 25036637, 17643375, 19450687]